L-threonine biosynthesis in Octadecabacter antarcticus 307

Class: Amino-acid biosynthesis. Proteins placed by automatic annotation (unreviewed entries).

Sub-pathway: L-threonine from L-aspartate
Step 1 of 5: aspartate kinase (EC 2.7.2.4). Genes: lysC (OAN307_c38480, M9RFT5)
  L-aspartate + ATP = 4-phospho-L-aspartate + ADP [RHEA:23776]
Step 2 of 5: aspartate-semialdehyde dehydrogenase (EC 1.2.1.11). Genes: asd (OAN307_c04730, M9R7A2)
  L-aspartate 4-semialdehyde + phosphate + NADP(+) = 4-phospho-L-aspartate + NADPH + H(+) [RHEA:24284]
Step 5 of 5: threonine synthase (EC 4.2.3.1). Genes: thrC (OAN307_c38520, M9RHI1)
  O-phospho-L-homoserine + H2O = L-threonine + phosphate [RHEA:10840]

Not placed at a step:
Other members. Genes: hom (OAN307_c11200, M9R3M1)
